Transport, Outer Membrane Porin in Parageobacillus toebii NBRC 107807
Subsystem of EMBL GEMs Parageobacillus toebii NBRC 107807, a genome-scale metabolic model of Parageobacillus toebii NBRC 107807. It holds 77 reactions and 2 genes.
The model file names no subsystems; reactions are grouped by the subsystem or pathway that their identifiers have in BiGG, VMH, KEGG or MetaCyc, so a group may be only a fragment of its pathway.

reaction | equation | compartment | EC | gene rule | PMID
3PEPTtex: LalaDgluMdap (tripeptide) transport via diffusion (extracellular to periplasm) | L-alanine-D-glutamate-meso-2,6-diaminoheptanedioate [extracellular space] <-> L-alanine-D-glutamate-meso-2,6-diaminoheptanedioate [periplasm] | several | - | - | -
5DGLCNtex: 5-Dehydro-D-gluconate transport via diffusion (extracellular to periplasm) | 5-Dehydro-D-gluconate [extracellular space] <-> 5-Dehydro-D-gluconate [periplasm] | several | - | - | -
ACMUMtex: N-acetylmuramate transport via diffusion (extracellular to periplasm) | N-Acetylmuramate [extracellular space] -> N-Acetylmuramate [periplasm] | several | - | - | -
ACtex: Acetate transport via diffusion (extracellular to periplasm) | Acetate [extracellular space] <-> Acetate [periplasm] | several | - | motB [WP_062677190_1] | -
AMPtex: AMP transport via diffusion (extracellular to periplasm) | AMP [extracellular space] <-> AMP [periplasm] | several | - | - | -
ANHGMtex: GlcNAc-anhMurNAc transport via diffusion (extracellular to periplasm) | N-Acetyl-D-glucosamine(anhydrous)N-Acetylmuramic acid [extracellular space] <-> N-Acetyl-D-glucosamine(anhydrous)N-Acetylmuramic acid [periplasm] | several | - | - | -
ASPtex: L-aspartate transport via diffusion (extracellular to periplasm) | L-Aspartate [extracellular space] <-> L-Aspartate [periplasm] | several | - | - | -
BUTtex: Butyrate transport via diffusion (extracellular to periplasm) | Butyrate (n-C4:0) [extracellular space] <-> Butyrate (n-C4:0) [periplasm] | several | - | motB [WP_062677190_1] | -
CA2tex: Calcium (Ca+2) transport via diffusion (extracellular to periplasm) | Calcium [extracellular space] <-> Calcium [periplasm] | several | 3.6.3.8 | motB [WP_062677190_1] | -
CD2tex: Cadmium (Cd+2) transport via diffusion (extracellular to periplasm) | Cadmium [extracellular space] <-> Cadmium [periplasm] | several | - | motB [WP_062677190_1] | -
CLtex: Chloride (Cl-1) transport via diffusion (extracellular to periplasm) | Chloride [extracellular space] <-> Chloride [periplasm] | several | - | motB [WP_062677190_1] | -
CO2tex: CO2 transport via diffusion (extracellular to periplasm) | CO2 [extracellular space] <-> CO2 [periplasm] | several | - | motB [WP_062677190_1] | -
COBALT2tex: Cobalt (Co+2) transport via diffusion (extracellular to periplasm) | Co2+ [extracellular space] <-> Co2+ [periplasm] | several | - | motB [WP_062677190_1] | -
CU2tex: Copper (Cu+2) transport via diffusion (extracellular to periplasm) | Cu2+ [extracellular space] <-> Cu2+ [periplasm] | several | - | motB [WP_062677190_1] | -
CUtex: Copper (Cu+1) transport via diffusion (extracellular to periplasm) | Cu+ [extracellular space] <-> Cu+ [periplasm] | several | - | motB [WP_062677190_1] | -
CYStex: L-cysteine transport via diffusion (extracellular to periplasm) | L-Cysteine [extracellular space] <-> L-Cysteine [periplasm] | several | - | - | -
DAMPtex: DAMP transport via diffusion (extracellular to periplasm) | DAMP [extracellular space] <-> DAMP [periplasm] | several | - | - | -
DARBtex: D-arabinose transport via diffusion (extracellular to periplasm) | D Arabinose [extracellular space] <-> D Arabinose [periplasm] | several | - | JTI59_RS00665 [WP_062754934_1] | -
DCAtex: Decanoate transport via diffusion (extracellular to periplasm) | Decanoate (n-C10:0) [extracellular space] <-> Decanoate (n-C10:0) [periplasm] | several | - | - | -
DCMPtex: DCMP transport via diffusion (extracellular to periplasm) | DCMP [extracellular space] <-> DCMP [periplasm] | several | - | - | -
DGMPtex: DGMP transport via diffusion (extracellular to periplasm) | DGMP [extracellular space] <-> DGMP [periplasm] | several | - | - | -
DTMPtex: DTMP transport via diffusion (extracellular to periplasm) | DTMP [extracellular space] <-> DTMP [periplasm] | several | - | - | -
ETOHtex: Ethanol transport via diffusion (extracellular to periplasm) | Ethanol [extracellular space] <-> Ethanol [periplasm] | several | - | motB [WP_062677190_1] | -
FE2tex: Iron (II) transport via diffusion (extracellular to periplasm) | Fe2+ [extracellular space] <-> Fe2+ [periplasm] | several | - | motB [WP_062677190_1] | -
FE3tex: Iron (III) transport via diffusion (extracellular to periplasm) | Fe3+ [extracellular space] <-> Fe3+ [periplasm] | several | - | motB [WP_062677190_1] | -
FORtex: Formate transport via diffusion (extracellular to periplasm) | Formate [extracellular space] <-> Formate [periplasm] | several | - | motB [WP_062677190_1] | -
FUMtex: Fumarate transport via diffusion (extracellular to periplasm) | Fumarate [extracellular space] <-> Fumarate [periplasm] | several | - | - | -
GALURtex: D-galacturonate transport via diffusion (extracellular to periplasm) | D-Galacturonate [extracellular space] <-> D-Galacturonate [periplasm] | several | - | motB [WP_062677190_1] | -
GLCURtex: D-glucuronat transport via diffusion (extracellular to periplasm) | D-Glucuronate [extracellular space] <-> D-Glucuronate [periplasm] | several | - | motB [WP_062677190_1] | -
GLUtex: L-glutamate transport via diffusion (extracellular to periplasm) | L-Glutamate [extracellular space] <-> L-Glutamate [periplasm] | several | - | - | -
GLYC3Ptex: Glycerol-3-phosphate transport via diffusion (extracellular to periplasm) | Glycerol 3-phosphate [extracellular space] <-> Glycerol 3-phosphate [periplasm] | several | - | - | -
GLYCtex: Glycerol transport via diffusion (extracellular to periplasm) | Glycerol [extracellular space] <-> Glycerol [periplasm] | several | - | motB [WP_062677190_1] | -
GMPtex: GMP transport via diffusion (extracellular to periplasm) | GMP [extracellular space] <-> GMP [periplasm] | several | - | - | -
GSNtex: Guanosine transport via diffusion (extracellular to periplasm) | Guanosine [extracellular space] <-> Guanosine [periplasm] | several | - | - | -
H2Otex: H2O transport via diffusion (extracellular to periplasm) | H2O [extracellular space] <-> H2O [periplasm] | several | - | motB [WP_062677190_1] (can also be spontaneous) | -
H2Stex: H2s transport via diffusion (extracellular to periplasm) | Hydrogen sulfide [extracellular space] <-> Hydrogen sulfide [periplasm] | several | - | - | -
H2tex: Hydrogen transport via diffusion (extracellular to periplasm) | H2 [extracellular space] <-> H2 [periplasm] | several | - | motB [WP_062677190_1] | -
HG2tex: Mercury (Hg+2) transport via diffusion (extracellular to periplasm) | Hg2+ [extracellular space] <-> Hg2+ [periplasm] | several | - | - | -
Htex: Proton transport via diffusion (extracellular to periplasm) | H+ [extracellular space] <-> H+ [periplasm] | several | - | motB [WP_062677190_1] | -
HYXNtex: Hypoxanthine transport via diffusion (extracellular to periplasm) | Hypoxanthine [extracellular space] <-> Hypoxanthine [periplasm] | several | - | motB [WP_062677190_1] | -
ILEtex: L-isoleucine transport via diffusion (extracellular to periplasm) | L-Isoleucine [extracellular space] <-> L-Isoleucine [periplasm] | several | - | motB [WP_062677190_1] | -
IMPtex: IMP transport via diffusion (extracellular to periplasm) | IMP [extracellular space] <-> IMP [periplasm] | several | - | - | -
LALALGLUtex: L-alanyl-L-glutamate transport via diffusion (extracellular to periplasm) | L-alanine-L-glutamate [extracellular space] <-> L-alanine-L-glutamate [periplasm] | several | - | - | -
LEUtex: L-leucine transport via diffusion (extracellular to periplasm) | L-Leucine [extracellular space] <-> L-Leucine [periplasm] | several | - | motB [WP_062677190_1] | -
LYStex: L-lysine transport via diffusion (extracellular to periplasm) | L-Lysine [extracellular space] <-> L-Lysine [periplasm] | several | - | motB [WP_062677190_1] | -
MELIBtex: Melibiose transport via diffusion (extracellular to periplasm) | Melibiose [extracellular space] <-> Melibiose [periplasm] | several | - | - | -
MEOHtex: Methanol transport via diffusion (extracellular to periplasm) | Methanol [extracellular space] <-> Methanol [periplasm] | several | - | motB [WP_062677190_1] | -
MG2tex: Magnesium (Mg+2) transport via diffusion (extracellular to periplasm) | Magnesium [extracellular space] <-> Magnesium [periplasm] | several | - | motB [WP_062677190_1] | -
MNtex: Manganese (Mn+2) transport via diffusion (extracellular to periplasm) | Mn2+ [extracellular space] <-> Mn2+ [periplasm] | several | - | motB [WP_062677190_1] | -
MSO3tex: Methanesulfonate transport via diffusion (extracellular to periplasm) | Methanesulfonate [extracellular space] <-> Methanesulfonate [periplasm] | several | - | motB [WP_062677190_1] | -
N2Otex: Nitrious oxide transport via diffusion (extracellular to periplasm) | Nitrous oxide [extracellular space] <-> Nitrous oxide [periplasm] | several | - | - | -
NAtex: Sodium transport via diffusion (extracellular to periplasm) | Sodium [extracellular space] <-> Sodium [periplasm] | several | - | motB [WP_062677190_1] | -
NH4tex: Ammonia transport via diffusion (extracellular to periplasm) | Ammonium [extracellular space] <-> Ammonium [periplasm] | several | - | motB [WP_062677190_1] (can also be spontaneous) | -
NI2tex: Nickel transport via diffusion (extracellular to periplasm) | Nickel [extracellular space] <-> Nickel [periplasm] | several | - | motB [WP_062677190_1] | -
NO2tex: Nitrite transport via diffusion (extracellular to periplasm) | Nitrite [extracellular space] <-> Nitrite [periplasm] | several | - | motB [WP_062677190_1] | -
NO3tex: Nitrate transport via diffusion (extracellular to periplasm) | Nitrate [extracellular space] <-> Nitrate [periplasm] | several | - | motB [WP_062677190_1] | -
NOtex: Nitric oxide transport via diffusion (extracellular to periplasm) | Nitric oxide [extracellular space] <-> Nitric oxide [periplasm] | several | - | - | -
OCTAtex: Octanoate transport via diffusion (extracellular to periplasm) | Octanoate (n-C8:0) [extracellular space] <-> Octanoate (n-C8:0) [periplasm] | several | - | - | -
OROTtex: Orotate transport via diffusion (extracellular to periplasm) | Orotate [extracellular space] <-> Orotate [periplasm] | several | - | - | -
PItex: Phosphate transport via diffusion (extracellular to periplasm) | Phosphate [extracellular space] <-> Phosphate [periplasm] | several | - | motB [WP_062677190_1] | -
PPAtex: Propionate transport via diffusion | Propionate (n-C3:0) [extracellular space] <-> Propionate (n-C3:0) [periplasm] | several | - | motB [WP_062677190_1] | -
PROtex: L-proline transport via diffusion (extracellular to periplasm) | L-Proline [extracellular space] <-> L-Proline [periplasm] | several | - | - | -
PTRCtex: Putrescine transport via diffusion (extracellular to periplasm) | Putrescine [extracellular space] <-> Putrescine [periplasm] | several | - | - | -
PYRtex: Pyruvate transport via diffusion (extracellular to periplasm) | Pyruvate [extracellular space] <-> Pyruvate [periplasm] | several | - | motB [WP_062677190_1] | -
RAFFtex: Raffinose transport transport via diffusion extracellular to periplasm | Raffinose [extracellular space] <-> Raffinose [periplasm] | several | - | JTI59_RS00665 [WP_062754934_1] | -
RIBtex: Ribose transport via diffusion (extracellular to periplasm) | D-Ribose [extracellular space] <-> D-Ribose [periplasm] | several | - | - | -
SKMtex: Shikimate transport via diffusion (extracellular to periplasm) | Shikimate [extracellular space] <-> Shikimate [periplasm] | several | - | - | -
SO3tex: Sulfite transport via diffusion (extracellular to periplasm) | Sulfite [extracellular space] <-> Sulfite [periplasm] | several | - | motB [WP_062677190_1] | -
SO4tex: Sulfate transport via diffusion (extracellular to periplasm) | Sulfate [extracellular space] <-> Sulfate [periplasm] | several | - | motB [WP_062677190_1] | -
TAURtex: Taurine transport via diffusion (extracellular to periplasm) | Taurine [extracellular space] <-> Taurine [periplasm] | several | - | motB [WP_062677190_1] | -
TSULtex: Thiosulfate transport via diffusion (extracellular to periplasm) | Thiosulfate [extracellular space] <-> Thiosulfate [periplasm] | several | - | motB [WP_062677190_1] | -
TYRtex: L-tyrosine transport via diffusion (extracellular to periplasm) | L-Tyrosine [extracellular space] <-> L-Tyrosine [periplasm] | several | - | - | -
UMPtex: UMP transport via diffusion (extracellular to periplasm) | UMP [extracellular space] <-> UMP [periplasm] | several | - | - | -
VALtex: L-valine transport via diffusion (extracellular to periplasm) | L-Valine [extracellular space] <-> L-Valine [periplasm] | several | - | motB [WP_062677190_1] | -
XMPtex: XMP transport via diffusion (extracellular to periplasm) | Xanthosine 5'-phosphate [extracellular space] <-> Xanthosine 5'-phosphate [periplasm] | several | - | - | -
XTSNtex: Xanthosine transport via diffusion (extracellular to periplasm) | Xanthosine [extracellular space] <-> Xanthosine [periplasm] | several | - | - | -
Zn2tex: Zinc (Zn+2) transport via diffusion (extracellular to periplasm) | Zinc [extracellular space] <-> Zinc [periplasm] | several | - | motB [WP_062677190_1] | -